Organism: Marinomonas piezotolerans. Proteins placed by automatic annotation (unreviewed entries).

Sub-pathway: FAD from FMN
Step 1 of 1: FAD synthase (EC 2.7.7.2); riboflavin kinase (EC 2.7.1.26). Genes: DN730_16940 (A0A370U529)
  FMN + ATP + H(+) = FAD + diphosphate [RHEA:17237]
  riboflavin + ATP = FMN + ADP + H(+) [RHEA:14357]

Pathway: FAD biosynthesis (cofactor biosynthesis) in Marinomonas piezotolerans.
